EMBL GEMs Streptococcus varani FF10: Glycine and Serine Metabolism
Organism: Streptococcus varani FF10
9 reactions and 9 genes.
The model file names no subsystems; reactions are grouped by the subsystem or pathway that their identifiers have in BiGG, VMH, KEGG or MetaCyc, so a group may be only a fragment of its pathway.

reaction | equation | compartment | EC | gene rule | PMID
D-serine dehydrogenase | NADP+ + D-Serine ⇌ 2-Aminomalonate semialdehyde + H+ + NADPH | cytosol | - | WP_093650069.1 | -
L-serine dehydrogenase | NADP+ + L-Serine ⇌ 2-Aminomalonate semialdehyde + H+ + NADPH | cytosol | 1.1.1.276 | WP_093650069.1 | -
Glycerate kinase | ATP + (R)-Glycerate → D-Glycerate 2-phosphate + ADP + H+ | cytosol | 2.7.1.31 | WP_093649696.1 | -
Phosphoglycerate dehydrogenase | 3-Phospho-D-glycerate + NAD+ → 3-Phosphohydroxypyruvate + H+ + NADH | cytosol | 1.1.1.95 | WP_093650346.1 | -
Phosphoserine transaminase | 3-Phosphohydroxypyruvate + L-Glutamate → 2-Oxoglutarate + O-Phospho-L-serine | cytosol | 2.6.1.52 | WP_093650347.1 | -
Phosphoserine phosphatase (L-serine) | H2O + O-Phospho-L-serine → Phosphate + L-Serine | cytosol | 3.1.3.3 | WP_093649883.1 or WP_093650694.1 | -
Glycine hydroxymethyltransferase, reversible | L-Serine + 5,6,7,8-Tetrahydrofolate ⇌ Glycine + H2O + 5,10-Methylenetetrahydrofolate | cytosol | 2.1.2.1 | WP_093650066.1 | -
Glycine C-acetyltransferase | Acetyl-CoA + Glycine ⇌ L-2-Amino-3-oxobutanoate + CoA | cytosol | 2.3.1.37 | - | -
L-serine deaminase | L-Serine → Ammonium + Pyruvate | cytosol | 4.3.1.19 | WP_093649656.1 and WP_093649657.1 | -